Chromatin organisation > nucleosome remodeling > INO80 chromatin remodeling complex > component ARP8
Ceratophyllum demersum, MapMan bin assignment (PLAZA 5.0)

Identifier: 12.4.3.3
Parent bin: Chromatin organisation > nucleosome remodeling > INO80 chromatin remodeling complex

Genes assigned to this bin (1):
- CDE03G0171
